A KEGG organism pathway
Organism: Neophocaena asiaeorientalis asiaeorientalis (Yangtze finless porpoise) (Eukaryotes > Animals > Mammals > Artiodactyla)
Projected from a reference pathway through KEGG orthologs, so not all of it need apply to this organism.

[Interactions and regulation (reference wiring, genes placed by orthology)]
* Angiotensin (1-7) activates MAS1.
* Alamandine activates MRGPRD.
* REN activates ATP6AP2.
* Angiotensin II activates AGTR2 and AGTR1.
* Angiotensin A activates AGTR2 and AGTR1.
* Angiotensin IV activates LNPEP.
* Angiotensin III activates AGTR2 and AGTR1.

[Genes]
* LNPEP (112394747): cystinyl aminopeptidase [K01257; EC 3.4.11.3]
* 112410212: LOW QUALITY PROTEIN: angiotensin-converting enzyme-like protein Ace3 [K01283; EC 3.4.15.1]
* 112410213: angiotensin-converting enzyme-like [K01283; EC 3.4.15.1]
* PRCP (112412104): lysosomal Pro-X carboxypeptidase [K01285; EC 3.4.16.2]
* 112392039: cathepsin G-like [K01319; EC 3.4.21.20]
* PREP (112406500): prolyl oligopeptidase [K01322; EC 3.4.21.26]
* KLK1 (112415494): kallikrein-1-like isoform X1 [K01325; EC 3.4.21.35]
* 112405044: chymase [K01329; EC 3.4.21.39]
* REN (112403454): renin [K01380; EC 3.4.23.15]
* MME (112415923): neprilysin [K01389; EC 3.4.24.11]
* THOP1 (112396373): thimet oligopeptidase [K01392; EC 3.4.24.15]
* NLN (112404923): neurolysin [K01393; EC 3.4.24.16]
* AGTR1 (112415934): type-1 angiotensin II receptor [K04166]
* AGTR2 (112410891): type-2 angiotensin II receptor [K04167]
* MAS1 (112401664): proto-oncogene Mas [K04303]
* MRGPRD (112402419): LOW QUALITY PROTEIN: mas-related G-protein coupled receptor member D [K08392]
* CPA3 (112415909): carboxypeptidase A3 [K08780; EC 3.4.17.1]
* ACE2 (112399149): angiotensin-converting enzyme 2 [K09708; EC 3.4.17.23]
* AGT (112413621): angiotensinogen [K09821]
* ANPEP (112414198): aminopeptidase N [K11140; EC 3.4.11.2]
* ENPEP (112397685): glutamyl aminopeptidase [K11141; EC 3.4.11.7]
* CTSA (112400867): lysosomal protective protein isoform X1 [K13289; EC 3.4.16.5]
* ATP6AP2 (112409622): renin receptor [K19514]

The pathway described above: Renin-angiotensin system - Neophocaena asiaeorientalis asiaeorientalis (Yangtze finless porpoise)
KEGG pathway nasi04614
Class: Organismal Systems > Endocrine system
